Galactose metabolism in Deinococcus psychrotolerans

Class: Carbohydrate metabolism. Proteins placed by automatic annotation (unreviewed entries).

Member: UDP-glucose--hexose-1-phosphate uridylyltransferase (EC 2.7.7.12). Genes: galT (EHF33_16585, A0A3G8YGV7)
  alpha-D-galactose 1-phosphate + UDP-alpha-D-glucose = alpha-D-glucose 1-phosphate + UDP-alpha-D-galactose [RHEA:13989]
Member: UDP-glucose 4-epimerase (EC 5.1.3.2). Genes: galE (EHF33_16615, A0A3G8YPI3)
  UDP-alpha-D-glucose = UDP-alpha-D-galactose [RHEA:22168]
